Organism: Gracilibacillus halophilus YIM-C55.5. Proteins placed by automatic annotation (unreviewed entries).

Sub-pathway: 2-amino-4-hydroxy-6-hydroxymethyl-7,8-dihydropteridine diphosphate from 7,8-dihydroneopterin triphosphate
Step 3 of 4: dihydroneopterin aldolase (EC 4.1.2.25). Genes: J416_04591 (N4WX55)
  7,8-dihydroneopterin = 6-hydroxymethyl-7,8-dihydropterin + glycolaldehyde [RHEA:10540]
Step 4 of 4: 2-amino-4-hydroxy-6-hydroxymethyldihydropteridine diphosphokinase (EC 2.7.6.3). Genes: J416_04596 (N4WNE5)
  6-hydroxymethyl-7,8-dihydropterin + ATP = (7,8-dihydropterin-6-yl)methyl diphosphate + AMP + H(+) [RHEA:11412]

Sub-pathway: 5,6,7,8-tetrahydrofolate from 7,8-dihydrofolate
Step 1 of 1: dihydrofolate reductase (EC 1.5.1.3). Genes: J416_04743 (N4WM92)
  (6S)-5,6,7,8-tetrahydrofolate + NADP(+) = 7,8-dihydrofolate + NADPH + H(+) [RHEA:15009]

Pathway: tetrahydrofolate biosynthesis (cofactor biosynthesis) in Gracilibacillus halophilus YIM-C55.5.
